A KEGG organism pathway
Organism: Cucurbita moschata (crookneck pumpkin) (Eukaryotes > Plants > Eudicots > Cucumber family)
Genes are placed on KEGG's reference pathway by orthology. The organism may not use every step.

[Reaction sequence 1]
1. 3-Methyl-2-oxobutanoic acid + Acetyl-CoA => alpha-Isopropylmalate. alpha-Isopropylmalate + CoA <=> Acetyl-CoA + 3-Methyl-2-oxobutanoic acid + H2O (R01213, EC 2.3.3.13). Catalysed by 2-isopropylmalate synthase: 111441807, 111441856, 111452159.
2. alpha-Isopropylmalate <=> (2R,3S)-3-Isopropylmalate. alpha-Isopropylmalate <=> 2-Isopropylmaleate + H2O (R03968, EC 4.2.1.33). Catalysed by 3-isopropylmalate/(R)-2-methylmalate dehydratase large subunit: 111463365. Then: (2R,3S)-3-Isopropylmalate <=> 2-Isopropylmaleate + H2O (R04001, EC 4.2.1.33). Catalysed by 3-isopropylmalate/(R)-2-methylmalate dehydratase large subunit: 111463365.
3. (2R,3S)-3-Isopropylmalate => 4-Methyl-2-oxopentanoate. (2R,3S)-3-Isopropylmalate + NAD+ <=> (2S)-2-Isopropyl-3-oxosuccinate + NADH + H+ (R04426, EC 1.1.1.85). Catalysed by 3-isopropylmalate dehydrogenase: 111452151. Then: 4-Methyl-2-oxopentanoate + CO2 <=> (2S)-2-Isopropyl-3-oxosuccinate (R01652). Non-enzymatic.

[Further reactions]
  3-Methyl-2-oxobutanoic acid => L-Valine. L-Valine + 2-Oxoglutarate <=> 3-Methyl-2-oxobutanoic acid + L-Glutamate (R01214, EC 2.6.1.42). Catalysed by branched-chain amino acid aminotransferase: 111453686, 111454368, 111462903, 111463485.
  (S)-3-Methyl-2-oxopentanoic acid => L-Isoleucine. L-Isoleucine + 2-Oxoglutarate <=> (S)-3-Methyl-2-oxopentanoic acid + L-Glutamate (R02199, EC 2.6.1.42). Catalysed by branched-chain amino acid aminotransferase: 111453686, 111454368, 111462903, 111463485.
  L-Threonine => 2-Oxobutanoate. L-Threonine <=> 2-Oxobutanoate + Ammonia (R00996, EC 4.3.1.19). Catalysed by threonine dehydratase: 111463330.
  (R)-2-Methylmalate => 2-Methylmaleate. (R)-2-Methylmalate <=> 2-Methylmaleate + H2O (R03896, EC 4.2.1.35). Catalysed by 3-isopropylmalate/(R)-2-methylmalate dehydratase large subunit: 111463365.
  2-Methylmaleate => D-erythro-3-Methylmalate. 2-Methylmaleate + H2O <=> D-erythro-3-Methylmalate (R03898, EC 4.2.1.35). Catalysed by 3-isopropylmalate/(R)-2-methylmalate dehydratase large subunit: 111463365.
  D-erythro-3-Methylmalate => 2-Oxobutanoate. 2-Oxobutanoate + CO2 + NADH + H+ <=> D-erythro-3-Methylmalate + NAD+ (R00994, EC 1.1.1.85). Catalysed by 3-isopropylmalate dehydrogenase: 111452151.
  L-Leucine <=> 4-Methyl-2-oxopentanoate. L-Leucine + 2-Oxoglutarate <=> 4-Methyl-2-oxopentanoate + L-Glutamate (R01090, EC 2.6.1.42). Catalysed by branched-chain amino acid aminotransferase: 111453686, 111454368, 111462903, 111463485.

This pathway is Valine, leucine and isoleucine biosynthesis - Cucurbita moschata (crookneck pumpkin).
KEGG pathway cmos00290
Class: Metabolism > Amino acid metabolism

[Modules complete in this genome]
  Valine/isoleucine biosynthesis, pyruvate => valine / 2-oxobutanoate => isoleucine (M00019)
  Isoleucine biosynthesis, threonine => 2-oxobutanoate => isoleucine (M00570)
  Leucine biosynthesis, 2-oxoisovalerate => 2-oxoisocaproate (M00432)
